MapMan bin: Lipid metabolism > lipid trafficking > endoplasmic reticulum-plastid lipid transfer > lipid trafficking cofactor (TGD4)
Species: Glycine max
Database: MapMan bin assignment (PLAZA 5.0)
Identifier: 5.8.2.3
Parent bin: Lipid metabolism > lipid trafficking > endoplasmic reticulum-plastid lipid transfer

Genes assigned to this bin (2):
- LOC100804638 (protein TRIGALACTOSYLDIACYLGLYCEROL 4, chloroplastic)
- LOC100793455 (protein TRIGALACTOSYLDIACYLGLYCEROL 4, chloroplastic)
